Protein ubiquitination in Bursaphelenchus xylophilus

Class: Protein modification. Proteins placed by automatic annotation (unreviewed entries).

Member: methylated diphthine methylhydrolase (EC 3.1.1.97). Genes: BXYJ_LOCUS6673 (A0A7I8WJ63)
  diphthine methyl ester-[translation elongation factor 2] + H2O = diphthine-[translation elongation factor 2] + methanol + H(+) [RHEA:42656]
Other members. Genes: BXYJ_LOCUS9023 (A0A1I7RHE1), BXYJ_LOCUS12748 (A0A1I7RMW6), BXYJ_LOCUS3855 (A0A1I7RPQ4), BXYJ_LOCUS11585 (A0A1I7RT05), BXYJ_LOCUS2418 (A0A1I7S0Q2), BXYJ_LOCUS9623 (A0A1I7S490), BXYJ_LOCUS10050 (A0A1I7S5F3), BXYJ_LOCUS1822 (A0A1I7S8W6), BXYJ_LOCUS6066 (A0A1I7SAW8), BXYJ_LOCUS6035 (A0A1I7SAZ2), BXYJ_LOCUS1399 (A0A1I7SDT0), BXYJ_LOCUS10349 (A0A1I7SES7), BXYJ_LOCUS14048 (A0A1I7SL96), BXYJ_LOCUS7372 (A0A1I7SQM9), BXYJ_LOCUS6915 (A0A1I7SST2), BXYJ_LOCUS6912 (A0A1I7SST5), BXYJ_LOCUS4232 (A0A1I7SVQ4), BXYJ_LOCUS4699 (A0A1I7SX24), BXYJ_LOCUS3851 (A0A7I8WQA3), BXYJ_LOCUS9292 (A0A7I8WTX2), BXYJ_LOCUS9410 (A0A7I8WUE1), BXYJ_LOCUS5122 (A0A7I8WYH7), BXYJ_LOCUS14861 (A0A7I8X1V2), BXYJ_LOCUS14971 (A0A7I8X247), BXYJ_LOCUS8276 (A0A811LB28), BXYJ_LOCUS14642 (A0A811M3R3)
